Methionine and cysteine metabolism in Gardnerella vaginalis 00703Bmash
Subsystem of AGORA2 Gardnerella vaginalis 00703Bmash, a genome-scale metabolic model of Gardnerella vaginalis 00703Bmash, version 2.01. It holds 11 reactions and 9 genes.
Reactions are grouped by the subsystem they have in other AGORA2 strains.

1. Methyltransferase (5MTHCYST), EC 2.1.1.-
   5 Methyltetrahydropteroyltri L glutamate + S-Adenosyl-L-homocysteine + H+ <=> S-Adenosyl-L-methionine + Tetrahydropteroyltri L glutamate  (cytoplasm)
   Genes: NG75_RS03415

2. Adenosylhomocysteinase (AHC), EC 3.3.1.1
   S-Adenosyl-L-homocysteine + H2O <=> Adenosine + L-homocysteine  (cytoplasm)
   Genes: NG75_RS01410

3. 5-MethyltetrahydrofolateL-homocysteine S-methyltransferase (METSr), EC 2.1.1.13
   5-Methyltetrahydrofolate + L-homocysteine <=> H+ + L-methionine + 5,6,7,8-Tetrahydrofolate  (cytoplasm)

4. Methionine Adenosyltransferase (METAT), EC 2.5.1.6
   ATP + H2O + L-methionine => S-Adenosyl-L-methionine + phosphate + Diphosphate  (cytoplasm)
   Genes: NG75_RS03515

5. 5 methyltetrahydropteroyltriglutamate homocysteine S methyltransferase (MTHPTGHM), EC 2.1.1.14
   5 Methyltetrahydropteroyltri L glutamate + L-homocysteine => L-methionine + Tetrahydropteroyltri L glutamate  (cytoplasm)
   Genes: NG75_RS03415

6. S-adenosylhomocysteine nucleosidase reversible (AHCYSNS_r), EC 3.2.2.9
   S-Adenosyl-L-homocysteine + H2O <=> Adenine + S-Ribosyl-L-homocysteine  (cytoplasm)
   Genes: (NG75_RS01425 or NG75_RS01825) and (NG75_RS01425 or NG75_RS01825)

7. S-ribosylhomocysteine cleavage enzyme (RHCCE), EC 4.4.1.21
   S-Ribosyl-L-homocysteine => 4,5-dihydroxy-2,3-pentanedione + L-homocysteine  (cytoplasm)
   Genes: NG75_RS04335

8. Serine acetyltransferase (EC 2.3.1.30) (SERATi)
   Acetyl-CoA + L-serine => O-Acetyl-L-serine + CoA  (cytoplasm)
   Genes: NG75_RS05475

9. cysteine synthase (CYSS), EC 2.5.1.47
   O-Acetyl-L-serine + Hydrogen sulfide => Acetate + L-cysteine + H+  (cytoplasm)
   Genes: NG75_RS05480

10. cysteine synthase (Thiosulfate) (CYSS3r), EC 2.5.1.47
   O-Acetyl-L-serine + Reduced thioredoxin + thiosulfate(2-) <=> Acetate + L-cysteine + H+ + Sulfite + Oxidized thioredoxin  (cytoplasm)
   Genes: NG75_RS05480

11. L-Serine Ammonia-Lyase Ec:4.3.1.17 (r0060)
   L-serine => Ammonium + Pyruvate  (cytoplasm)
   Genes: NG75_RS05700 and NG75_RS05700